# Protein modification > S-nitrosylation > S-nitrosoglutathione reductase (GSNOR)

Organism: Chenopodium quinoa
Source: MapMan bin assignment (MapMan store resource 546)

Genes assigned to this bin (2):
- aur62008824-ra
- aur62025417-ra

Identifier: 18.7.1
Parent bin: Protein modification > S-nitrosylation
